Pathway: Starch and sucrose metabolism - Fusobacterium varium
KEGG pathway fva00500
Organism: Fusobacterium varium (Prokaryotes > Bacteria > Fusobacteriota > Fusobacterium)
The steps and any description are KEGG's general ones. This genome's genes are matched to them by orthology.
Class: Metabolism > Carbohydrate metabolism

## Glycogen biosynthesis, glucose-1P => glycogen/starch (module M00854, complete in this genome)
(1) D-Glucose 1-phosphate => UDP-glucose. UTP + D-Glucose 1-phosphate <=> Diphosphate + UDP-glucose (R00289, EC 2.7.7.9). Catalysed by UTP--glucose-1-phosphate uridylyltransferase: gtaB (FV113G1_24450).
(2) UDP-glucose => Amylose. Reaction R00292. No gene is listed for this step.
(3) From the substrate of step 1: D-Glucose 1-phosphate => ADP-glucose. ATP + D-Glucose 1-phosphate <=> Diphosphate + ADP-glucose (R00948, EC 2.7.7.27). Catalysed by glucose-1-phosphate adenylyltransferase: glgD (FV113G1_07760), glgC (FV113G1_07770).
(4) ADP-glucose => Amylose. ADP-glucose + Amylose <=> ADP + Amylose (R02421, EC 2.4.1.21). Catalysed by starch synthase: glgA (FV113G1_07750).
(5) Amylose <=> Starch (R02110, EC 2.4.1.18). Catalysed by 1,4-alpha-glucan branching enzyme: glgB (FV113G1_07780).

## Glycogen degradation, glycogen => glucose-6P (module M00855, partly present)
(1) Starch => D-Glucose 1-phosphate. Starch + Orthophosphate <=> Amylose + D-Glucose 1-phosphate (R02111, EC 2.4.1.1). Catalysed by glycogen phosphorylase: glgP (FV113G1_07790); 4-alpha-glucanotransferase: malQ (FV113G1_07800).
(2) D-Glucose 1-phosphate <=> D-Glucose 6-phosphate (R08639, EC 5.4.2.2). Catalysed by phosphoglucomutase: FV113G1_24200, FV113G1_10250.

## Further reactions
- Starch => Maltodextrin. Starch + n H2O <=> (n+1) Maltodextrin (R11261, EC 3.2.1.68). Catalysed by isoamylase: glgX (FV113G1_27640).
- D-Glucose 1-phosphate => CDP-glucose. CTP + D-Glucose 1-phosphate <=> Diphosphate + CDP-glucose (R00956, EC 2.7.7.33). Catalysed by glucose-1-phosphate cytidylyltransferase: rfbF (FV113G1_10300).
- D-Glucose => D-Glucose 6-phosphate. ATP + D-Glucose <=> ADP + D-Glucose 6-phosphate (R00299, EC 2.7.1.2). Catalysed by glucokinase: FV113G1_33290, FV113G1_29550.
- D-Glucose 6-phosphate <=> D-Fructose 6-phosphate (R00771, EC 5.3.1.9). Catalysed by glucose-6-phosphate isomerase: pgi (FV113G1_35140).
- alpha,alpha-Trehalose => alpha,alpha'-Trehalose 6-phosphate. alpha,alpha-Trehalose + Protein N(pi)-phospho-L-histidine <=> alpha,alpha'-Trehalose 6-phosphate + Protein histidine (R02780, EC 2.7.1.201). Catalysed by sugar PTS system EIIA component: FV113G1_13590.
- Cellobiose => 6-Phospho-beta-D-glucosyl-(1,4)-D-glucose. Protein N(pi)-phospho-L-histidine + Cellobiose <=> Protein histidine + 6-Phospho-beta-D-glucosyl-(1,4)-D-glucose (R11172, EC 2.7.1.205). Catalysed by cellobiose PTS system EIIA component: FV113G1_00350; cellobiose PTS system EIIB component: FV113G1_00380; cellobiose PTS system EIIC component: FV113G1_00370.
- 6-Phospho-beta-D-glucosyl-(1,4)-D-glucose => D-Glucose 6-phosphate + D-Glucose. 6-Phospho-beta-D-glucosyl-(1,4)-D-glucose + H2O <=> D-Glucose + D-Glucose 6-phosphate (R00839, EC 3.2.1.86). Catalysed by 6-phospho-beta-glucosidase: FV113G1_31180.
- Maltose => Maltose 6'-phosphate. Protein N(pi)-phospho-L-histidine + Maltose <=> Protein histidine + Maltose 6'-phosphate (R04111, EC 2.7.1.208). Catalysed by sugar PTS system EIIA component: FV113G1_13590; maltose/glucose PTS system EIICB component: FV113G1_03950, FV113G1_05210, FV113G1_05830.
- Maltose => D-Glucose + Amylose. Amylose + n D-Glucose <=> n Maltose (R05196, EC 2.4.1.25). Catalysed by 4-alpha-glucanotransferase: malQ.
- D-Fructose => D-Fructose 6-phosphate. ATP + D-Fructose <=> ADP + D-Fructose 6-phosphate (R00760, EC 2.7.1.4). Catalysed by fructokinase: FV113G1_03150.

## Modules complete in this genome
- Glycogen biosynthesis, glucose-1P => glycogen/starch (M00854)
